MapMan bin: Lipid metabolism > lipid trafficking > endoplasmic reticulum - organelle lipid transfer > outer envelope to inner envelope lipid transfer > lipid trafficking cofactor *(TGD5)
Species: Solanum tuberosum
Database: MapMan bin assignment (Mercator4 v7, UniTato)
Identifier: 5.6.3.3.3
Parent bin: Lipid metabolism > lipid trafficking > endoplasmic reticulum - organelle lipid transfer > outer envelope to inner envelope lipid transfer

Genes assigned to this bin (1):
- Soltu.DM.04G032940
